IMP biosynthesis via de novo pathway in Oryzias melastigma

Class: Purine metabolism. Proteins placed by automatic annotation (unreviewed entries).

Sub-pathway: 5-amino-1-(5-phospho-D-ribosyl)imidazole from N(2)-formyl-N(1)-(5-phospho-D-ribosyl)glycinamide
Step 2 of 2: phosphoribosylformylglycinamidine cyclo-ligase (EC 6.3.3.1); phosphoribosylamine--glycine ligase (EC 6.3.4.13); phosphoribosylglycinamide formyltransferase 1 (EC 2.1.2.2). Genes: ENSOMEG00000009525.1 (A0A3B3BSL7)
  2-formamido-N(1)-(5-O-phospho-beta-D-ribosyl)acetamidine + ATP = 5-amino-1-(5-phospho-beta-D-ribosyl)imidazole + ADP + phosphate + H(+) [RHEA:23032]
  5-phospho-beta-D-ribosylamine + glycine + ATP = N(1)-(5-phospho-beta-D-ribosyl)glycinamide + ADP + phosphate + H(+) [RHEA:17453]
  N(1)-(5-phospho-beta-D-ribosyl)glycinamide + (6R)-10-formyltetrahydrofolate = N(2)-formyl-N(1)-(5-phospho-beta-D-ribosyl)glycinamide + (6S)-5,6,7,8-tetrahydrofolate + H(+) [RHEA:15053]

Sub-pathway: 5-amino-1-(5-phospho-D-ribosyl)imidazole-4-carboxamide from 5-amino-1-(5-phospho-D-ribosyl)imidazole-4-carboxylate
Step 2 of 2: adenylosuccinate lyase (EC 4.3.2.2). Genes: ENSOMEG00000022529.1 (A0A3B3CRY9)
  N(6)-(1,2-dicarboxyethyl)-AMP = fumarate + AMP [RHEA:16853]
  (2S)-2-[5-amino-1-(5-phospho-beta-D-ribosyl)imidazole-4-carboxamido]succinate = 5-amino-1-(5-phospho-beta-D-ribosyl)imidazole-4-carboxamide + fumarate [RHEA:23920]

Sub-pathway: IMP from 5-formamido-1-(5-phospho-D-ribosyl)imidazole-4-carboxamide
Step 1 of 1: IMP cyclohydrolase (EC 3.5.4.10); phosphoribosylaminoimidazolecarboxamide formyltransferase (EC 2.1.2.3). Genes: ENSOMEG00000013035.1 (A0A3B3DIU1)
  IMP + H2O = 5-formamido-1-(5-phospho-D-ribosyl)imidazole-4-carboxamide [RHEA:18445]
  (6R)-10-formyltetrahydrofolate + 5-amino-1-(5-phospho-beta-D-ribosyl)imidazole-4-carboxamide = 5-formamido-1-(5-phospho-D-ribosyl)imidazole-4-carboxamide + (6S)-5,6,7,8-tetrahydrofolate [RHEA:22192]
  10-formyldihydrofolate + 5-amino-1-(5-phospho-beta-D-ribosyl)imidazole-4-carboxamide = 5-formamido-1-(5-phospho-D-ribosyl)imidazole-4-carboxamide + 7,8-dihydrofolate [RHEA:59144]

Sub-pathway: N(1)-(5-phospho-D-ribosyl)glycinamide from 5-phospho-alpha-D-ribose 1-diphosphate
Step 1 of 2: amidophosphoribosyltransferase (EC 2.4.2.14). Genes: ENSOMEG00000010983.1 (A0A3B3BXF4)
  5-phospho-beta-D-ribosylamine + L-glutamate + diphosphate = 5-phospho-alpha-D-ribose 1-diphosphate + L-glutamine + H2O [RHEA:14905]

Not placed at a step:
Other members. Genes: ENSOMEG00000002001.1 (A0A3B3B7H1), ENSOMEG00000010900.1 (A0A3B3BXX5)
